MapMan bin: Protein homeostasis > ubiquitin-proteasome system > N-degron pathways > Ac/N-degron pathway > Doa10 E3 ubiquitin ligase complex > E3 ubiquitin ligase component Doa10
Species: Citrus clementina
Database: MapMan bin assignment (PLAZA 5.0)
Identifier: 19.2.1.1.1.1
Parent bin: Protein homeostasis > ubiquitin-proteasome system > N-degron pathways > Ac/N-degron pathway > Doa10 E3 ubiquitin ligase complex

Genes assigned to this bin (1):
- LOC18034554 (probable E3 ubiquitin ligase SUD1)
